A KEGG organism pathway
Organism: Bidens hawaiensis (Eukaryotes > Plants > Eudicots > Daisy family)
The steps and any description are KEGG's general ones. This genome's genes are matched to them by orthology.
Only part of this genome's gene assignments is listed here.

Genes
- 143609531: eukaryotic translation initiation factor 2 subunit beta-like [K03238]
- 143540148: uncharacterized protein LOC143540148 [K03754]
- 143540149: uncharacterized protein LOC143540149 [K03754]
- 143536520: heat shock 70 kDa protein, mitochondrial-like [K04043]
- 143532906: ruBisCO large subunit-binding protein subunit beta, chloroplastic-like [K04077; EC 5.6.1.7]
- 143620371: chaperonin CPN60-2, mitochondrial-like [K04077; EC 5.6.1.7]
- 143627381: serine/threonine-protein phosphatase PP1 isozyme 3 [K06269; EC 3.1.3.16]
- 143571249: regulatory-associated protein of TOR 1-like [K07204]
- 143635739: regulatory-associated protein of TOR 1-like [K07204]
- 143552050: autophagy-related protein 8C-like [K08341]
- 143583927: autophagy-related protein 8C-like [K08341]
- 143599760: autophagy-related protein 8f [K08341]
- 143600602: autophagy-related protein 8C-like [K08341]
- 143573181: mitochondrial metalloendopeptidase OMA1-like [K23010; EC 3.4.24.-]
- 143630929: mitochondrial metalloendopeptidase OMA1-like [K23010; EC 3.4.24.-]

The pathway described above: Integrated stress response (ISR) signaling pathway - Bidens hawaiensis
KEGG pathway bhw04156
Class: Cellular Processes > Cell growth and death
